SLC22A9: predicted functional interactions
Reactome functional interaction network. Organism: Homo sapiens.

- SLC22A9 has a predicted functional interaction (classifier score) with SLC16A10 (0.93).